DNA replication in Thermococcus gorgonarius

Class: Genetic information processing. Proteins placed by automatic annotation (unreviewed entries).

Member: ribonucleoside-diphosphate reductase (EC 1.17.4.1). Genes: A3K92_07425 (A0A2Z2M7P4)
  a 2'-deoxyribonucleoside 5'-diphosphate + [thioredoxin]-disulfide + H2O = a ribonucleoside 5'-diphosphate + [thioredoxin]-dithiol [RHEA:23252]
